L-proline degradation into L-glutamate in Samsonia erythrinae

Class: Amino-acid degradation. Proteins placed by automatic annotation (unreviewed entries).

Sub-pathway: L-glutamate from L-proline
Step 2 of 2: L-glutamate gamma-semialdehyde dehydrogenase (EC 1.2.1.88); proline dehydrogenase (EC 1.5.5.2). Genes: EDC54_10722 (A0A4R3VM93)
  L-glutamate 5-semialdehyde + NAD(+) + H2O = L-glutamate + NADH + 2 H(+) [RHEA:30235]
  L-proline + a quinone = (S)-1-pyrroline-5-carboxylate + a quinol + H(+) [RHEA:23784]
